Organism: Zoysia pacifica
Source: PlantRegMap (part 2 of 3)

Genes with the motif in their promoter, continued:
Zpz_sc00528.1.g00080.1.am.mk, Zpz_sc00529.1.g00400.1.sm.mkhc, Zpz_sc00530.1.g00080.1.am.mk, Zpz_sc00530.1.g00350.1.am.mk, Zpz_sc00531.1.g00010.1.sm.mk, Zpz_sc00531.1.g00080.1.am.mk, Zpz_sc00531.1.g00090.1.am.mk, Zpz_sc00531.1.g00110.1.am.mk, Zpz_sc00531.1.g00230.1.am.mk, Zpz_sc00534.1.g00010.1.am.mkhc, Zpz_sc00535.1.g00190.1.sm.mkhc, Zpz_sc00536.1.g00230.1.am.mk, Zpz_sc00537.1.g00150.1.am.mk, Zpz_sc00537.1.g00200.1.am.mk, Zpz_sc00537.1.g00240.1.am.mk, Zpz_sc00539.1.g00290.1.am.mk, Zpz_sc00544.1.g00220.1.am.mkhc, Zpz_sc00545.1.g00060.1.am.mkhc, Zpz_sc00546.1.g00260.1.sm.mk, Zpz_sc00547.1.g00030.1.am.mk, Zpz_sc00547.1.g00240.1.sm.mk, Zpz_sc00548.1.g00010.1.sm.mkhc, Zpz_sc00548.1.g00080.1.am.mk, Zpz_sc00549.1.g00140.1.am.mk, Zpz_sc00550.1.g00230.1.am.mk,
Zpz_sc00551.1.g00100.1.sm.mkhc, Zpz_sc00551.1.g00160.1.am.mk, Zpz_sc00552.1.g00070.1.am.mkhc, Zpz_sc00553.1.g00080.1.sm.mk, Zpz_sc00553.1.g00150.1.am.mk, Zpz_sc00554.1.g00020.1.am.mk, Zpz_sc00554.1.g00080.1.am.mk, Zpz_sc00554.1.g00090.1.sm.mkhc, Zpz_sc00555.1.g00080.1.sm.mk, Zpz_sc00557.1.g00120.1.am.mkhc, Zpz_sc00558.1.g00150.1.am.mk, Zpz_sc00560.1.g00290.1.sm.mk, Zpz_sc00561.1.g00180.1.sm.mkhc, Zpz_sc00562.1.g00170.1.sm.mk, Zpz_sc00562.1.g00180.1.am.mk, Zpz_sc00563.1.g00140.1.sm.mkhc, Zpz_sc00563.1.g00280.1.am.mk, Zpz_sc00565.1.g00090.1.sm.mkhc, Zpz_sc00565.1.g00150.1.am.mk, Zpz_sc00567.1.g00020.1.sm.mk, Zpz_sc00567.1.g00080.1.am.mk, Zpz_sc00567.1.g00160.1.sm.mkhc, Zpz_sc00568.1.g00220.1.sm.mk, Zpz_sc00569.1.g00190.1.am.mk, Zpz_sc00569.1.g00240.1.am.mkhc,
Zpz_sc00572.1.g00090.1.am.mk, Zpz_sc00573.1.g00040.1.sm.mk, Zpz_sc00575.1.g00020.1.am.mk, Zpz_sc00575.1.g00030.1.am.mk, Zpz_sc00578.1.g00200.1.am.mk, Zpz_sc00580.1.g00060.1.sm.mkhc, Zpz_sc00580.1.g00140.1.sm.mk, Zpz_sc00588.1.g00320.1.am.mk, Zpz_sc00592.1.g00030.1.am.mk, Zpz_sc00593.1.g00170.1.am.mk, Zpz_sc00595.1.g00230.1.am.mk, Zpz_sc00597.1.g00110.1.am.mk, Zpz_sc00598.1.g00050.1.sm.mk, Zpz_sc00598.1.g00210.1.am.mk, Zpz_sc00599.1.g00050.1.sm.mk, Zpz_sc00599.1.g00060.1.sm.mkhc, Zpz_sc00600.1.g00100.1.am.mk, Zpz_sc00605.1.g00060.1.am.mk, Zpz_sc00605.1.g00070.1.am.mk, Zpz_sc00607.1.g00100.1.am.mk, Zpz_sc00607.1.g00160.1.am.mk, Zpz_sc00607.1.g00180.1.sm.mk, Zpz_sc00607.1.g00200.1.sm.mk, Zpz_sc00608.1.g00120.1.am.mk, Zpz_sc00609.1.g00060.1.am.mk,
Zpz_sc00610.1.g00020.1.am.mk, Zpz_sc00610.1.g00070.1.am.mk, Zpz_sc00610.1.g00260.1.am.mk, Zpz_sc00610.1.g00310.1.am.mk, Zpz_sc00611.1.g00020.1.am.mk, Zpz_sc00613.1.g00050.1.sm.mk, Zpz_sc00614.1.g00110.1.am.mk, Zpz_sc00614.1.g00150.1.am.mk, Zpz_sc00614.1.g00200.1.am.mk, Zpz_sc00615.1.g00240.1.sm.mk, Zpz_sc00615.1.g00250.1.am.mk, Zpz_sc00617.1.g00070.1.es.mkhc, Zpz_sc00619.1.g00040.1.am.mk, Zpz_sc00620.1.g00100.1.sm.mk, Zpz_sc00620.1.g00160.1.am.mkhc, Zpz_sc00621.1.g00110.1.am.mk, Zpz_sc00621.1.g00200.1.sm.mk, Zpz_sc00622.1.g00030.1.am.mk, Zpz_sc00623.1.g00240.1.am.mk, Zpz_sc00624.1.g00030.1.am.mk, Zpz_sc00626.1.g00050.1.sm.mk, Zpz_sc00627.1.g00320.1.am.mk, Zpz_sc00628.1.g00330.1.sm.mk, Zpz_sc00629.1.g00020.1.sm.mk, Zpz_sc00629.1.g00060.1.am.mk,
Zpz_sc00630.1.g00060.1.am.mk, Zpz_sc00630.1.g00070.1.am.mk, Zpz_sc00631.1.g00050.1.am.mk, Zpz_sc00635.1.g00210.1.am.mkhc, Zpz_sc00636.1.g00340.1.am.mkhc, Zpz_sc00638.1.g00120.1.sm.mkhc, Zpz_sc00642.1.g00090.1.sm.mkhc, Zpz_sc00643.1.g00020.1.am.mk, Zpz_sc00644.1.g00300.1.sm.mkhc, Zpz_sc00645.1.g00110.1.sm.mk, Zpz_sc00646.1.g00260.1.sm.mk, Zpz_sc00646.1.g00280.1.sm.mk, Zpz_sc00647.1.g00180.1.sm.mk, Zpz_sc00648.1.g00010.1.sm.mk, Zpz_sc00648.1.g00020.1.sm.mkhc, Zpz_sc00649.1.g00090.1.am.mk, Zpz_sc00649.1.g00170.1.am.mkhc, Zpz_sc00650.1.g00060.1.sm.mkhc, Zpz_sc00650.1.g00160.1.am.mk, Zpz_sc00652.1.g00270.1.am.mk, Zpz_sc00653.1.g00030.1.sm.mkhc, Zpz_sc00654.1.g00060.1.sm.mkhc, Zpz_sc00655.1.g00180.1.am.mk, Zpz_sc00655.1.g00260.1.am.mk, Zpz_sc00659.1.g00130.1.sm.mk,
Zpz_sc00663.1.g00100.1.am.mk, Zpz_sc00665.1.g00030.1.am.mkhc, Zpz_sc00665.1.g00250.1.am.mkhc, Zpz_sc00665.1.g00270.1.sm.mk, Zpz_sc00666.1.g00120.1.am.mk, Zpz_sc00666.1.g00160.1.am.mkhc, Zpz_sc00666.1.g00180.1.am.mk, Zpz_sc00667.1.g00170.1.am.mk, Zpz_sc00670.1.g00120.1.am.mk, Zpz_sc00673.1.g00030.1.am.mk, Zpz_sc00673.1.g00080.1.am.mk, Zpz_sc00675.1.g00030.1.am.mk, Zpz_sc00675.1.g00170.1.sm.mkhc, Zpz_sc00678.1.g00010.1.am.mk, Zpz_sc00680.1.g00060.1.sm.mk, Zpz_sc00680.1.g00160.1.sm.mkhc, Zpz_sc00681.1.g00060.1.sm.mk, Zpz_sc00681.1.g00070.1.am.mk, Zpz_sc00682.1.g00060.1.sm.mkhc, Zpz_sc00682.1.g00100.1.sm.mk, Zpz_sc00684.1.g00150.1.am.mk, Zpz_sc00685.1.g00150.1.am.mk, Zpz_sc00687.1.g00090.1.sm.mk, Zpz_sc00687.1.g00110.1.am.mkhc, Zpz_sc00687.1.g00170.1.sm.mkhc,
Zpz_sc00688.1.g00100.1.am.mk, Zpz_sc00688.1.g00160.1.sm.mkhc, Zpz_sc00688.1.g00170.1.sm.mkhc, Zpz_sc00688.1.g00180.1.am.mk, Zpz_sc00691.1.g00190.1.am.mk, Zpz_sc00694.1.g00100.1.am.mk, Zpz_sc00695.1.g00110.1.sm.mk, Zpz_sc00696.1.g00020.1.sm.mkhc, Zpz_sc00697.1.g00170.1.sm.mkhc, Zpz_sc00697.1.g00330.1.am.mk, Zpz_sc00699.1.g00160.1.am.mk, Zpz_sc00699.1.g00170.1.am.mk, Zpz_sc00699.1.g00190.1.sm.mkhc, Zpz_sc00699.1.g00260.1.am.mkhc, Zpz_sc00700.1.g00070.1.am.mk, Zpz_sc00700.1.g00280.1.am.mk, Zpz_sc00700.1.g00320.1.am.mk, Zpz_sc00703.1.g00200.1.am.mk, Zpz_sc00705.1.g00060.1.am.mk, Zpz_sc00705.1.g00080.1.am.mk, Zpz_sc00706.1.g00130.1.sm.mkhc, Zpz_sc00707.1.g00270.1.am.mk, Zpz_sc00708.1.g00190.1.am.mkhc, Zpz_sc00709.1.g00080.1.sm.mk, Zpz_sc00712.1.g00130.1.sm.mkhc,
Zpz_sc00717.1.g00040.1.am.mkhc, Zpz_sc00721.1.g00050.1.am.mk, Zpz_sc00723.1.g00040.1.sm.mk, Zpz_sc00724.1.g00160.1.am.mk, Zpz_sc00725.1.g00260.1.am.mk, Zpz_sc00727.1.g00010.1.am.mk, Zpz_sc00727.1.g00040.1.am.mk, Zpz_sc00727.1.g00130.1.sm.mk, Zpz_sc00733.1.g00050.1.am.mk, Zpz_sc00733.1.g00160.1.am.mk, Zpz_sc00735.1.g00050.1.am.mk, Zpz_sc00738.1.g00110.1.am.mkhc, Zpz_sc00739.1.g00090.1.sm.mk, Zpz_sc00740.1.g00320.1.sm.mkhc, Zpz_sc00743.1.g00060.1.am.mk, Zpz_sc00744.1.g00020.1.sm.mkhc, Zpz_sc00744.1.g00060.1.am.mkhc, Zpz_sc00745.1.g00020.1.sm.mk, Zpz_sc00748.1.g00060.1.am.mk, Zpz_sc00751.1.g00120.1.am.mk, Zpz_sc00755.1.g00080.1.am.mk, Zpz_sc00756.1.g00090.1.am.mk, Zpz_sc00758.1.g00050.1.sm.mk, Zpz_sc00759.1.g00060.1.am.mk, Zpz_sc00759.1.g00150.1.am.mk,
Zpz_sc00760.1.g00050.1.am.mk, Zpz_sc00760.1.g00260.1.am.mk, Zpz_sc00760.1.g00270.1.am.mkhc, Zpz_sc00761.1.g00010.1.am.mk, Zpz_sc00761.1.g00180.1.am.mk, Zpz_sc00761.1.g00200.1.am.mk, Zpz_sc00761.1.g00210.1.am.mk, Zpz_sc00763.1.g00010.1.am.mk, Zpz_sc00764.1.g00100.1.sm.mk, Zpz_sc00765.1.g00230.1.am.mk, Zpz_sc00769.1.g00030.1.am.mkhc, Zpz_sc00769.1.g00220.1.sm.mkhc, Zpz_sc00771.1.g00130.1.sm.mk, Zpz_sc00772.1.g00190.1.am.mk, Zpz_sc00773.1.g00080.1.am.mk, Zpz_sc00777.1.g00130.1.sm.mkhc, Zpz_sc00777.1.g00200.1.am.mk, Zpz_sc00779.1.g00080.1.sm.mk, Zpz_sc00780.1.g00040.1.am.mk, Zpz_sc00781.1.g00120.1.am.mk, Zpz_sc00782.1.g00270.1.sm.mkhc, Zpz_sc00787.1.g00140.1.am.mk, Zpz_sc00791.1.g00130.1.sm.mk, Zpz_sc00792.1.g00200.1.am.mk, Zpz_sc00793.1.g00030.1.am.mk,
Zpz_sc00793.1.g00190.1.sm.mkhc, Zpz_sc00793.1.g00220.1.am.mk, Zpz_sc00794.1.g00030.1.sm.mkhc, Zpz_sc00797.1.g00230.1.sm.mk, Zpz_sc00797.1.g00340.1.sm.mkhc, Zpz_sc00799.1.g00060.1.am.mk, Zpz_sc00801.1.g00030.1.am.mk, Zpz_sc00801.1.g00110.1.am.mkhc, Zpz_sc00801.1.g00140.1.sm.mk, Zpz_sc00802.1.g00260.1.sm.mkhc, Zpz_sc00803.1.g00160.1.am.mkhc, Zpz_sc00804.1.g00080.1.am.mk, Zpz_sc00804.1.g00310.1.sm.mkhc, Zpz_sc00804.1.g00330.1.sm.mk, Zpz_sc00806.1.g00050.1.am.mkhc, Zpz_sc00806.1.g00090.1.am.mk, Zpz_sc00807.1.g00030.1.am.mk, Zpz_sc00807.1.g00080.1.am.mk, Zpz_sc00809.1.g00010.1.am.mk, Zpz_sc00810.1.g00010.1.sm.mkhc, Zpz_sc00811.1.g00060.1.am.mk, Zpz_sc00811.1.g00230.1.sm.mkhc, Zpz_sc00811.1.g00320.1.am.mk, Zpz_sc00814.1.g00170.1.am.mk, Zpz_sc00814.1.g00180.1.am.mk,
Zpz_sc00815.1.g00020.1.sm.mkhc, Zpz_sc00816.1.g00090.1.sm.mkhc, Zpz_sc00817.1.g00280.1.sm.mk, Zpz_sc00819.1.g00080.1.am.mkhc, Zpz_sc00820.1.g00230.1.am.mk, Zpz_sc00822.1.g00070.1.am.mk, Zpz_sc00822.1.g00080.1.am.mkhc, Zpz_sc00822.1.g00110.1.am.mkhc, Zpz_sc00823.1.g00100.1.am.mkhc, Zpz_sc00823.1.g00110.1.am.mk, Zpz_sc00823.1.g00170.1.am.mk, Zpz_sc00823.1.g00200.1.sm.mk, Zpz_sc00823.1.g00230.1.am.mk, Zpz_sc00824.1.g00050.1.am.mk, Zpz_sc00826.1.g00050.1.am.mk, Zpz_sc00832.1.g00050.1.am.mk, Zpz_sc00832.1.g00080.1.am.mk, Zpz_sc00838.1.g00010.1.sm.mk, Zpz_sc00839.1.g00020.1.sm.mkhc, Zpz_sc00839.1.g00030.1.sm.mkhc, Zpz_sc00841.1.g00060.1.am.mk, Zpz_sc00841.1.g00210.1.am.mkhc, Zpz_sc00842.1.g00060.1.am.mkhc, Zpz_sc00843.1.g00290.1.am.mk, Zpz_sc00844.1.g00030.1.sm.mkhc,
Zpz_sc00844.1.g00070.1.am.mkhc, Zpz_sc00848.1.g00100.1.am.mk, Zpz_sc00849.1.g00090.1.am.mk, Zpz_sc00850.1.g00090.1.am.mk, Zpz_sc00850.1.g00150.1.am.mk, Zpz_sc00850.1.g00160.1.am.mk, Zpz_sc00850.1.g00170.1.am.mk, Zpz_sc00853.1.g00110.1.am.mk, Zpz_sc00854.1.g00100.1.am.mk, Zpz_sc00855.1.g00040.1.am.mk, Zpz_sc00856.1.g00210.1.sm.mkhc, Zpz_sc00858.1.g00020.1.sm.mkhc, Zpz_sc00858.1.g00130.1.sm.mkhc, Zpz_sc00859.1.g00210.1.sm.mk, Zpz_sc00864.1.g00050.1.am.mk, Zpz_sc00866.1.g00020.1.am.mk, Zpz_sc00866.1.g00090.1.am.mkhc, Zpz_sc00867.1.g00010.1.am.mk, Zpz_sc00867.1.g00110.1.am.mk, Zpz_sc00867.1.g00120.1.am.mk, Zpz_sc00867.1.g00140.1.am.mk, Zpz_sc00867.1.g00190.1.sm.mk, Zpz_sc00869.1.g00200.1.sm.mk, Zpz_sc00870.1.g00100.1.sm.mkhc, Zpz_sc00871.1.g00120.1.am.mk,
Zpz_sc00872.1.g00010.1.am.mk, Zpz_sc00876.1.g00130.1.sm.mkhc, Zpz_sc00888.1.g00180.1.sm.mk, Zpz_sc00889.1.g00010.1.sm.mk, Zpz_sc00890.1.g00040.1.sm.mk, Zpz_sc00890.1.g00060.1.am.mk, Zpz_sc00890.1.g00090.1.am.mk, Zpz_sc00891.1.g00060.1.am.mk, Zpz_sc00892.1.g00080.1.sm.mkhc, Zpz_sc00893.1.g00020.1.am.mk, Zpz_sc00894.1.g00020.1.sm.mk, Zpz_sc00894.1.g00120.1.am.mkhc, Zpz_sc00896.1.g00210.1.am.mk, Zpz_sc00897.1.g00020.1.am.mk, Zpz_sc00898.1.g00120.1.sm.mkhc, Zpz_sc00899.1.g00070.1.sm.mk, Zpz_sc00900.1.g00160.1.am.mk, Zpz_sc00903.1.g00080.1.am.mk, Zpz_sc00904.1.g00030.1.am.mk, Zpz_sc00904.1.g00100.1.sm.mkhc, Zpz_sc00904.1.g00110.1.am.mk, Zpz_sc00905.1.g00020.1.am.mk, Zpz_sc00907.1.g00210.1.am.mkhc, Zpz_sc00909.1.g00050.1.sm.mk, Zpz_sc00910.1.g00020.1.sm.mkhc,
Zpz_sc00910.1.g00030.1.am.mk, Zpz_sc00912.1.g00180.1.sm.mk, Zpz_sc00913.1.g00010.1.am.mk, Zpz_sc00915.1.g00240.1.am.mk, Zpz_sc00917.1.g00160.1.sm.mkhc, Zpz_sc00918.1.g00130.1.sm.mk, Zpz_sc00919.1.g00060.1.sm.mk, Zpz_sc00921.1.g00090.1.sm.mk, Zpz_sc00927.1.g00010.1.am.mk, Zpz_sc00929.1.g00050.1.sm.mk, Zpz_sc00929.1.g00140.1.am.mk, Zpz_sc00932.1.g00150.1.sm.mk, Zpz_sc00932.1.g00160.1.am.mk, Zpz_sc00936.1.g00030.1.sm.mkhc, Zpz_sc00937.1.g00190.1.sm.mk, Zpz_sc00938.1.g00090.1.am.mk, Zpz_sc00939.1.g00090.1.am.mk, Zpz_sc00940.1.g00270.1.am.mk, Zpz_sc00942.1.g00110.1.am.mk, Zpz_sc00943.1.g00110.1.sm.mk, Zpz_sc00943.1.g00130.1.am.mk, Zpz_sc00946.1.g00140.1.sm.mkhc, Zpz_sc00947.1.g00150.1.sm.mkhc, Zpz_sc00947.1.g00270.1.sm.mkhc, Zpz_sc00948.1.g00080.1.sm.mk,
Zpz_sc00948.1.g00180.1.sm.mk, Zpz_sc00951.1.g00010.1.am.mk, Zpz_sc00951.1.g00100.1.sm.mk, Zpz_sc00951.1.g00210.1.sm.mkhc, Zpz_sc00951.1.g00230.1.am.mk, Zpz_sc00956.1.g00030.1.es.mkhc, Zpz_sc00957.1.g00140.1.sm.mk, Zpz_sc00957.1.g00150.1.sm.mkhc, Zpz_sc00957.1.g00250.1.sm.mk, Zpz_sc00957.1.g00260.1.am.mk, Zpz_sc00960.1.g00070.1.am.mk, Zpz_sc00962.1.g00160.1.sm.mkhc, Zpz_sc00966.1.g00010.1.sm.mkhc, Zpz_sc00966.1.g00310.1.am.mk, Zpz_sc00970.1.g00040.1.am.mk, Zpz_sc00970.1.g00190.1.sm.mkhc, Zpz_sc00972.1.g00100.1.am.mk, Zpz_sc00973.1.g00050.1.sm.mk, Zpz_sc00973.1.g00120.1.sm.mkhc, Zpz_sc00974.1.g00060.1.am.mk, Zpz_sc00975.1.g00100.1.sm.mk, Zpz_sc00979.1.g00020.1.am.mk, Zpz_sc00979.1.g00050.1.am.mk, Zpz_sc00980.1.g00080.1.am.mk, Zpz_sc00981.1.g00040.1.am.mk,
Zpz_sc00981.1.g00070.1.sm.mkhc, Zpz_sc00982.1.g00240.1.am.mk, Zpz_sc00983.1.g00020.1.sm.mk, Zpz_sc00983.1.g00100.1.am.mk, Zpz_sc00983.1.g00110.1.am.mk, Zpz_sc00984.1.g00020.1.sm.mkhc, Zpz_sc00985.1.g00120.1.am.mk, Zpz_sc00985.1.g00150.1.am.mk, Zpz_sc00989.1.g00050.1.sm.mkhc, Zpz_sc00989.1.g00140.1.am.mk, Zpz_sc00990.1.g00210.1.sm.mk, Zpz_sc00991.1.g00080.1.am.mk, Zpz_sc00991.1.g00100.1.sm.mk, Zpz_sc00991.1.g00160.1.sm.mkhc, Zpz_sc00992.1.g00190.1.sm.mk, Zpz_sc00994.1.g00100.1.sm.mk, Zpz_sc00998.1.g00060.1.sm.mkhc, Zpz_sc00998.1.g00110.1.am.mk, Zpz_sc00998.1.g00190.1.am.mk, Zpz_sc00999.1.g00200.1.sm.mkhc, Zpz_sc01003.1.g00170.1.sm.mk, Zpz_sc01003.1.g00250.1.am.mk, Zpz_sc01005.1.g00060.1.am.mk, Zpz_sc01010.1.g00040.1.am.mkhc, Zpz_sc01011.1.g00050.1.am.mk,
Zpz_sc01013.1.g00190.1.am.mk, Zpz_sc01016.1.g00010.1.sm.mk, Zpz_sc01017.1.g00080.1.am.mk, Zpz_sc01017.1.g00120.1.am.mk, Zpz_sc01017.1.g00130.1.am.mk, Zpz_sc01017.1.g00140.1.sm.mkhc, Zpz_sc01018.1.g00040.1.sm.mkhc, Zpz_sc01020.1.g00180.1.sm.mkhc, Zpz_sc01022.1.g00180.1.am.mk, Zpz_sc01024.1.g00090.1.sm.mk, Zpz_sc01030.1.g00020.1.sm.mk, Zpz_sc01030.1.g00070.1.am.mk, Zpz_sc01030.1.g00100.1.am.mk, Zpz_sc01033.1.g00010.1.am.mk, Zpz_sc01034.1.g00070.1.sm.mkhc, Zpz_sc01034.1.g00100.1.am.mkhc, Zpz_sc01036.1.g00120.1.am.mk, Zpz_sc01037.1.g00040.1.am.mk, Zpz_sc01038.1.g00140.1.sm.mk, Zpz_sc01041.1.g00100.1.sm.mkhc, Zpz_sc01042.1.g00230.1.am.mk, Zpz_sc01042.1.g00240.1.am.mk, Zpz_sc01044.1.g00030.1.am.mk, Zpz_sc01046.1.g00100.1.am.mk, Zpz_sc01046.1.g00110.1.am.mk,
Zpz_sc01047.1.g00080.1.am.mk, Zpz_sc01047.1.g00140.1.am.mk, Zpz_sc01047.1.g00150.1.am.mk, Zpz_sc01050.1.g00060.1.sm.mk, Zpz_sc01056.1.g00170.1.am.mk, Zpz_sc01057.1.g00170.1.sm.mkhc, Zpz_sc01059.1.g00130.1.am.mk, Zpz_sc01061.1.g00050.1.am.mk, Zpz_sc01064.1.g00030.1.sm.mkhc, Zpz_sc01064.1.g00190.1.am.mk, Zpz_sc01065.1.g00010.1.sm.mk, Zpz_sc01066.1.g00220.1.sm.mk, Zpz_sc01067.1.g00260.1.am.mk, Zpz_sc01069.1.g00050.1.sm.mkhc, Zpz_sc01075.1.g00020.1.am.mk, Zpz_sc01075.1.g00080.1.sm.mkhc, Zpz_sc01075.1.g00100.1.am.mk, Zpz_sc01076.1.g00060.1.sm.mk, Zpz_sc01076.1.g00090.1.sm.mk, Zpz_sc01076.1.g00140.1.am.mk, Zpz_sc01078.1.g00260.1.am.mk, Zpz_sc01078.1.g00270.1.am.mk, Zpz_sc01080.1.g00280.1.sm.mk, Zpz_sc01081.1.g00070.1.sm.mkhc, Zpz_sc01082.1.g00080.1.sm.mkhc,
Zpz_sc01083.1.g00170.1.am.mk, Zpz_sc01084.1.g00020.1.am.mk, Zpz_sc01084.1.g00110.1.sm.mk, Zpz_sc01085.1.g00070.1.am.mk, Zpz_sc01085.1.g00080.1.sm.mk, Zpz_sc01085.1.g00120.1.am.mk, Zpz_sc01086.1.g00030.1.am.mk, Zpz_sc01086.1.g00060.1.sm.mk, Zpz_sc01086.1.g00070.1.sm.mk, Zpz_sc01087.1.g00230.1.sm.mk, Zpz_sc01088.1.g00040.1.am.mk, Zpz_sc01093.1.g00070.1.am.mk, Zpz_sc01094.1.g00030.1.am.mk, Zpz_sc01095.1.g00200.1.am.mkhc, Zpz_sc01095.1.g00240.1.am.mk, Zpz_sc01096.1.g00100.1.sm.mk, Zpz_sc01096.1.g00250.1.es.mkhc, Zpz_sc01098.1.g00060.1.am.mk, Zpz_sc01098.1.g00090.1.sm.mkhc, Zpz_sc01099.1.g00070.1.sm.mkhc, Zpz_sc01100.1.g00010.1.sm.mkhc, Zpz_sc01103.1.g00130.1.am.mk, Zpz_sc01103.1.g00140.1.am.mkhc, Zpz_sc01104.1.g00200.1.am.mk, Zpz_sc01106.1.g00090.1.am.mk,
Zpz_sc01106.1.g00130.1.sm.mkhc, Zpz_sc01107.1.g00060.1.am.mk, Zpz_sc01108.1.g00140.1.am.mk, Zpz_sc01112.1.g00080.1.am.mk, Zpz_sc01112.1.g00110.1.sm.mkhc, Zpz_sc01113.1.g00010.1.am.mk, Zpz_sc01113.1.g00040.1.am.mk, Zpz_sc01113.1.g00050.1.sm.mkhc, Zpz_sc01116.1.g00130.1.am.mk, Zpz_sc01121.1.g00170.1.am.mk, Zpz_sc01122.1.g00170.1.am.mk, Zpz_sc01122.1.g00180.1.am.mk, Zpz_sc01123.1.g00040.1.sm.mk, Zpz_sc01126.1.g00010.1.am.mk, Zpz_sc01126.1.g00050.1.am.mk, Zpz_sc01128.1.g00170.1.am.mk, Zpz_sc01130.1.g00110.1.am.mk, Zpz_sc01133.1.g00060.1.am.mk, Zpz_sc01134.1.g00040.1.am.mk, Zpz_sc01136.1.g00060.1.am.mk, Zpz_sc01137.1.g00010.1.am.mk, Zpz_sc01140.1.g00080.1.am.mk, Zpz_sc01142.1.g00020.1.am.mk, Zpz_sc01144.1.g00130.1.am.mk, Zpz_sc01145.1.g00060.1.sm.mk,
Zpz_sc01148.1.g00080.1.sm.mk, Zpz_sc01148.1.g00170.1.sm.mk, Zpz_sc01150.1.g00160.1.am.mk, Zpz_sc01150.1.g00190.1.am.mk, Zpz_sc01151.1.g00050.1.sm.mk, Zpz_sc01152.1.g00030.1.sm.mk, Zpz_sc01152.1.g00050.1.am.mk, Zpz_sc01153.1.g00090.1.sm.mkhc, Zpz_sc01158.1.g00210.1.am.mk, Zpz_sc01159.1.g00140.1.sm.mk, Zpz_sc01160.1.g00050.1.am.mkhc, Zpz_sc01162.1.g00200.1.sm.mkhc, Zpz_sc01163.1.g00170.1.sm.mkhc, Zpz_sc01163.1.g00260.1.am.mk, Zpz_sc01165.1.g00060.1.am.mk, Zpz_sc01166.1.g00120.1.am.mk, Zpz_sc01170.1.g00050.1.am.mk, Zpz_sc01171.1.g00010.1.sm.mk, Zpz_sc01172.1.g00040.1.sm.mkhc, Zpz_sc01173.1.g00090.1.am.mk, Zpz_sc01178.1.g00170.1.am.mk, Zpz_sc01179.1.g00040.1.am.mk, Zpz_sc01179.1.g00150.1.am.mkhc, Zpz_sc01182.1.g00170.1.am.mk, Zpz_sc01186.1.g00140.1.sm.mk,
Zpz_sc01187.1.g00110.1.sm.mk, Zpz_sc01190.1.g00030.1.am.mk, Zpz_sc01190.1.g00250.1.am.mk, Zpz_sc01190.1.g00280.1.sm.mkhc, Zpz_sc01193.1.g00100.1.am.mk, Zpz_sc01194.1.g00030.1.sm.mk, Zpz_sc01194.1.g00200.1.sm.mk, Zpz_sc01196.1.g00110.1.sm.mkhc, Zpz_sc01196.1.g00120.1.am.mk, Zpz_sc01196.1.g00130.1.am.mk, Zpz_sc01196.1.g00250.1.am.mk, Zpz_sc01197.1.g00140.1.am.mk, Zpz_sc01200.1.g00050.1.am.mk, Zpz_sc01201.1.g00080.1.am.mk, Zpz_sc01202.1.g00030.1.sm.mk, Zpz_sc01203.1.g00070.1.am.mk, Zpz_sc01207.1.g00020.1.am.mk, Zpz_sc01207.1.g00170.1.am.mk, Zpz_sc01209.1.g00020.1.am.mk, Zpz_sc01211.1.g00020.1.am.mk, Zpz_sc01211.1.g00030.1.am.mk, Zpz_sc01211.1.g00230.1.am.mk, Zpz_sc01215.1.g00090.1.am.mk, Zpz_sc01220.1.g00170.1.am.mk, Zpz_sc01222.1.g00030.1.am.mk,
Zpz_sc01223.1.g00130.1.sm.mkhc, Zpz_sc01224.1.g00080.1.am.mk, Zpz_sc01225.1.g00170.1.am.mk, Zpz_sc01227.1.g00060.1.sm.mk, Zpz_sc01230.1.g00140.1.am.mk, Zpz_sc01231.1.g00060.1.sm.mk, Zpz_sc01235.1.g00080.1.am.mk, Zpz_sc01236.1.g00110.1.sm.mkhc, Zpz_sc01237.1.g00060.1.sm.mkhc, Zpz_sc01238.1.g00020.1.sm.mkhc, Zpz_sc01238.1.g00140.1.sm.mkhc, Zpz_sc01239.1.g00020.1.am.mk, Zpz_sc01241.1.g00110.1.am.mk, Zpz_sc01241.1.g00120.1.am.mk, Zpz_sc01241.1.g00270.1.am.mk, Zpz_sc01241.1.g00280.1.am.mk, Zpz_sc01244.1.g00020.1.sm.mk, Zpz_sc01245.1.g00030.1.sm.mk, Zpz_sc01246.1.g00060.1.am.mk, Zpz_sc01247.1.g00100.1.am.mkhc, Zpz_sc01247.1.g00110.1.sm.mkhc, Zpz_sc01247.1.g00130.1.sm.mk, Zpz_sc01250.1.g00070.1.sm.mk, Zpz_sc01251.1.g00070.1.am.mk, Zpz_sc01252.1.g00100.1.am.mk,
Zpz_sc01253.1.g00010.1.am.mk, Zpz_sc01255.1.g00130.1.sm.mk, Zpz_sc01255.1.g00150.1.am.mk, Zpz_sc01256.1.g00140.1.sm.mkhc, Zpz_sc01260.1.g00080.1.sm.mk, Zpz_sc01263.1.g00040.1.sm.mkhc, Zpz_sc01264.1.g00040.1.sm.mkhc, Zpz_sc01264.1.g00060.1.am.mk, Zpz_sc01265.1.g00010.1.sm.mk, Zpz_sc01266.1.g00130.1.sm.mkhc, Zpz_sc01266.1.g00150.1.sm.mk, Zpz_sc01266.1.g00170.1.am.mk, Zpz_sc01266.1.g00180.1.am.mk, Zpz_sc01267.1.g00090.1.am.mk, Zpz_sc01269.1.g00180.1.sm.mkhc, Zpz_sc01271.1.g00230.1.am.mk, Zpz_sc01272.1.g00110.1.sm.mkhc, Zpz_sc01272.1.g00180.1.am.mk, Zpz_sc01272.1.g00230.1.am.mk, Zpz_sc01273.1.g00040.1.am.mk, Zpz_sc01273.1.g00080.1.am.mk, Zpz_sc01274.1.g00010.1.am.mk, Zpz_sc01276.1.g00040.1.sm.mkhc, Zpz_sc01276.1.g00070.1.am.mk, Zpz_sc01280.1.g00150.1.am.mk,
Zpz_sc01282.1.g00220.1.am.mk, Zpz_sc01284.1.g00020.1.am.mk, Zpz_sc01285.1.g00010.1.am.mk, Zpz_sc01287.1.g00030.1.am.mk, Zpz_sc01287.1.g00060.1.sm.mk, Zpz_sc01288.1.g00060.1.am.mk, Zpz_sc01289.1.g00020.1.sm.mk, Zpz_sc01291.1.g00150.1.am.mk, Zpz_sc01292.1.g00190.1.am.mk, Zpz_sc01295.1.g00100.1.sm.mk, Zpz_sc01298.1.g00030.1.sm.mk, Zpz_sc01300.1.g00060.1.am.mk, Zpz_sc01310.1.g00110.1.am.mkhc, Zpz_sc01311.1.g00010.1.am.mk, Zpz_sc01311.1.g00030.1.am.mk, Zpz_sc01312.1.g00010.1.am.mk, Zpz_sc01312.1.g00160.1.am.mk, Zpz_sc01313.1.g00040.1.sm.mk, Zpz_sc01315.1.g00090.1.sm.mkhc, Zpz_sc01315.1.g00130.1.sm.mkhc, Zpz_sc01317.1.g00020.1.sm.mkhc, Zpz_sc01318.1.g00010.1.am.mk, Zpz_sc01318.1.g00070.1.am.mk, Zpz_sc01325.1.g00060.1.am.mk, Zpz_sc01328.1.g00080.1.am.mkhc,
Zpz_sc01331.1.g00240.1.sm.mk, Zpz_sc01332.1.g00010.1.sm.mk, Zpz_sc01334.1.g00070.1.am.mk, Zpz_sc01334.1.g00080.1.am.mk, Zpz_sc01337.1.g00020.1.sm.mk, Zpz_sc01337.1.g00120.1.am.mk, Zpz_sc01337.1.g00160.1.sm.mk, Zpz_sc01346.1.g00080.1.sm.mkhc, Zpz_sc01350.1.g00060.1.sm.mkhc, Zpz_sc01354.1.g00150.1.sm.mk, Zpz_sc01356.1.g00010.1.am.mk, Zpz_sc01356.1.g00050.1.am.mk, Zpz_sc01359.1.g00010.1.am.mk, Zpz_sc01359.1.g00080.1.am.mk, Zpz_sc01360.1.g00190.1.sm.mkhc, Zpz_sc01362.1.g00010.1.am.mk, Zpz_sc01366.1.g00030.1.sm.mkhc, Zpz_sc01367.1.g00060.1.am.mk, Zpz_sc01372.1.g00020.1.am.mk, Zpz_sc01372.1.g00030.1.am.mk, Zpz_sc01373.1.g00130.1.sm.mkhc, Zpz_sc01373.1.g00180.1.sm.mkhc, Zpz_sc01374.1.g00020.1.am.mk, Zpz_sc01374.1.g00040.1.sm.mkhc, Zpz_sc01376.1.g00040.1.am.mk,
Zpz_sc01377.1.g00060.1.am.mk, Zpz_sc01379.1.g00150.1.sm.mk, Zpz_sc01380.1.g00070.1.am.mk, Zpz_sc01380.1.g00080.1.sm.mk, Zpz_sc01381.1.g00050.1.am.mk, Zpz_sc01382.1.g00090.1.sm.mkhc, Zpz_sc01382.1.g00130.1.es.mkhc, Zpz_sc01383.1.g00050.1.am.mk, Zpz_sc01388.1.g00020.1.am.mk, Zpz_sc01390.1.g00020.1.sm.mkhc, Zpz_sc01391.1.g00040.1.am.mk, Zpz_sc01391.1.g00070.1.am.mk, Zpz_sc01393.1.g00020.1.am.mk, Zpz_sc01395.1.g00060.1.sm.mk, Zpz_sc01397.1.g00110.1.am.mkhc, Zpz_sc01397.1.g00140.1.am.mk, Zpz_sc01397.1.g00230.1.am.mk, Zpz_sc01399.1.g00040.1.sm.mkhc, Zpz_sc01400.1.g00020.1.am.mk, Zpz_sc01401.1.g00020.1.am.mkhc, Zpz_sc01401.1.g00030.1.sm.mk, Zpz_sc01401.1.g00080.1.am.mkhc, Zpz_sc01401.1.g00110.1.am.mk, Zpz_sc01402.1.g00090.1.sm.mk, Zpz_sc01403.1.g00140.1.am.mk,
Zpz_sc01408.1.g00010.1.sm.mkhc, Zpz_sc01409.1.g00070.1.am.mk, Zpz_sc01411.1.g00070.1.sm.mk, Zpz_sc01411.1.g00170.1.sm.mk, Zpz_sc01412.1.g00060.1.sm.mkhc, Zpz_sc01413.1.g00070.1.am.mk, Zpz_sc01417.1.g00010.1.am.mk, Zpz_sc01417.1.g00030.1.sm.mk, Zpz_sc01417.1.g00130.1.am.mkhc, Zpz_sc01418.1.g00070.1.sm.mk, Zpz_sc01419.1.g00080.1.am.mkhc, Zpz_sc01420.1.g00010.1.am.mk, Zpz_sc01420.1.g00040.1.sm.mk, Zpz_sc01422.1.g00100.1.am.mk, Zpz_sc01422.1.g00160.1.sm.mkhc, Zpz_sc01423.1.g00080.1.sm.mk, Zpz_sc01425.1.g00240.1.am.mk, Zpz_sc01426.1.g00020.1.am.mk, Zpz_sc01430.1.g00150.1.sm.mkhc, Zpz_sc01431.1.g00040.1.sm.mkhc, Zpz_sc01431.1.g00100.1.am.mk, Zpz_sc01433.1.g00140.1.sm.mk, Zpz_sc01436.1.g00040.1.sm.mkhc, Zpz_sc01439.1.g00010.1.sm.mkhc, Zpz_sc01439.1.g00050.1.sm.mkhc,
Zpz_sc01440.1.g00080.1.am.mkhc, Zpz_sc01441.1.g00080.1.sm.mkhc, Zpz_sc01443.1.g00150.1.am.mk, Zpz_sc01445.1.g00090.1.sm.mkhc, Zpz_sc01445.1.g00180.1.am.mkhc, Zpz_sc01445.1.g00210.1.am.mk, Zpz_sc01446.1.g00010.1.am.mk, Zpz_sc01446.1.g00030.1.sm.mk, Zpz_sc01446.1.g00070.1.sm.mkhc, Zpz_sc01447.1.g00070.1.am.mk, Zpz_sc01448.1.g00080.1.am.mk, Zpz_sc01453.1.g00040.1.sm.mkhc, Zpz_sc01454.1.g00010.1.sm.mkhc, Zpz_sc01454.1.g00250.1.am.mk, Zpz_sc01458.1.g00100.1.am.mkhc, Zpz_sc01458.1.g00140.1.am.mkhc, Zpz_sc01460.1.g00100.1.am.mk, Zpz_sc01466.1.g00160.1.am.mk, Zpz_sc01467.1.g00010.1.sm.mkhc, Zpz_sc01468.1.g00080.1.am.mk, Zpz_sc01468.1.g00090.1.am.mk, Zpz_sc01469.1.g00040.1.am.mk, Zpz_sc01469.1.g00070.1.am.mk, Zpz_sc01470.1.g00140.1.am.mk, Zpz_sc01476.1.g00130.1.am.mk,
Zpz_sc01480.1.g00120.1.sm.mk, Zpz_sc01483.1.g00030.1.sm.mkhc, Zpz_sc01483.1.g00120.1.sm.mkhc, Zpz_sc01486.1.g00030.1.sm.mkhc, Zpz_sc01488.1.g00110.1.am.mk, Zpz_sc01489.1.g00030.1.am.mk, Zpz_sc01492.1.g00020.1.am.mk, Zpz_sc01494.1.g00030.1.sm.mkhc, Zpz_sc01497.1.g00010.1.am.mk, Zpz_sc01500.1.g00020.1.sm.mkhc, Zpz_sc01500.1.g00100.1.am.mk, Zpz_sc01502.1.g00120.1.am.mk, Zpz_sc01503.1.g00020.1.am.mk, Zpz_sc01503.1.g00090.1.am.mk, Zpz_sc01504.1.g00090.1.sm.mk, Zpz_sc01504.1.g00110.1.am.mk, Zpz_sc01504.1.g00120.1.am.mk, Zpz_sc01507.1.g00100.1.am.mk, Zpz_sc01515.1.g00080.1.am.mk, Zpz_sc01517.1.g00120.1.am.mk, Zpz_sc01522.1.g00050.1.sm.mkhc, Zpz_sc01523.1.g00080.1.am.mk, Zpz_sc01524.1.g00060.1.sm.mkhc, Zpz_sc01527.1.g00080.1.sm.mk, Zpz_sc01535.1.g00020.1.sm.mk,
Zpz_sc01535.1.g00030.1.am.mk, Zpz_sc01535.1.g00100.1.am.mk, Zpz_sc01536.1.g00070.1.am.mk, Zpz_sc01536.1.g00080.1.sm.mkhc, Zpz_sc01537.1.g00030.1.sm.mkhc, Zpz_sc01539.1.g00060.1.sm.mkhc, Zpz_sc01540.1.g00050.1.am.mk, Zpz_sc01545.1.g00020.1.sm.mk, Zpz_sc01545.1.g00060.1.am.mk, Zpz_sc01546.1.g00030.1.am.mkhc, Zpz_sc01547.1.g00160.1.am.mk, Zpz_sc01557.1.g00030.1.sm.mk, Zpz_sc01557.1.g00040.1.sm.mkhc, Zpz_sc01557.1.g00050.1.sm.mk, Zpz_sc01559.1.g00120.1.sm.mk, Zpz_sc01560.1.g00010.1.sm.mkhc, Zpz_sc01562.1.g00050.1.sm.mkhc, Zpz_sc01563.1.g00020.1.am.mk, Zpz_sc01563.1.g00040.1.am.mk, Zpz_sc01565.1.g00020.1.am.mk, Zpz_sc01567.1.g00020.1.sm.mkhc, Zpz_sc01568.1.g00050.1.sm.mk, Zpz_sc01568.1.g00080.1.sm.mkhc, Zpz_sc01568.1.g00130.1.am.mkhc, Zpz_sc01572.1.g00080.1.am.mk,
Zpz_sc01575.1.g00020.1.am.mk, Zpz_sc01577.1.g00030.1.am.mk, Zpz_sc01578.1.g00090.1.sm.mk, Zpz_sc01579.1.g00020.1.sm.mkhc, Zpz_sc01581.1.g00050.1.am.mk, Zpz_sc01584.1.g00080.1.am.mk, Zpz_sc01585.1.g00040.1.am.mk, Zpz_sc01585.1.g00070.1.am.mk, Zpz_sc01586.1.g00080.1.sm.mkhc, Zpz_sc01587.1.g00110.1.am.mk, Zpz_sc01588.1.g00060.1.sm.mk, Zpz_sc01588.1.g00080.1.am.mk, Zpz_sc01590.1.g00020.1.sm.mk, Zpz_sc01592.1.g00020.1.sm.mk, Zpz_sc01594.1.g00090.1.am.mk, Zpz_sc01607.1.g00210.1.am.mkhc, Zpz_sc01612.1.g00060.1.am.mk, Zpz_sc01612.1.g00210.1.sm.mkhc, Zpz_sc01616.1.g00060.1.am.mk, Zpz_sc01618.1.g00020.1.am.mk, Zpz_sc01619.1.g00040.1.sm.mk, Zpz_sc01621.1.g00030.1.sm.mk, Zpz_sc01625.1.g00030.1.am.mkhc, Zpz_sc01625.1.g00100.1.sm.mk, Zpz_sc01629.1.g00010.1.sm.mkhc,
Zpz_sc01629.1.g00080.1.am.mk, Zpz_sc01631.1.g00130.1.sm.mkhc, Zpz_sc01631.1.g00140.1.sm.mk, Zpz_sc01632.1.g00060.1.am.mkhc, Zpz_sc01637.1.g00020.1.am.mkhc, Zpz_sc01638.1.g00060.1.sm.mkhc, Zpz_sc01649.1.g00080.1.am.mk, Zpz_sc01652.1.g00090.1.am.mkhc, Zpz_sc01655.1.g00040.1.es.mkhc, Zpz_sc01660.1.g00180.1.sm.mk, Zpz_sc01663.1.g00010.1.am.mk, Zpz_sc01663.1.g00050.1.am.mk, Zpz_sc01663.1.g00120.1.am.mkhc, Zpz_sc01663.1.g00180.1.sm.mk, Zpz_sc01665.1.g00050.1.sm.mk, Zpz_sc01667.1.g00070.1.sm.mkhc, Zpz_sc01668.1.g00060.1.am.mkhc, Zpz_sc01668.1.g00170.1.am.mk, Zpz_sc01670.1.g00010.1.am.mk, Zpz_sc01670.1.g00040.1.sm.mkhc, Zpz_sc01670.1.g00100.1.am.mk, Zpz_sc01673.1.g00020.1.am.mk, Zpz_sc01673.1.g00150.1.sm.mk, Zpz_sc01675.1.g00090.1.am.mk, Zpz_sc01677.1.g00100.1.am.mk,
Zpz_sc01677.1.g00140.1.sm.mk, Zpz_sc01682.1.g00030.1.am.mkhc, Zpz_sc01683.1.g00140.1.am.mk, Zpz_sc01686.1.g00040.1.am.mk, Zpz_sc01686.1.g00060.1.sm.mkhc, Zpz_sc01687.1.g00140.1.sm.mkhc, Zpz_sc01689.1.g00040.1.am.mk, Zpz_sc01690.1.g00080.1.am.mk, Zpz_sc01697.1.g00110.1.am.mk, Zpz_sc01697.1.g00190.1.am.mkhc, Zpz_sc01698.1.g00040.1.sm.mkhc, Zpz_sc01698.1.g00070.1.am.mk, Zpz_sc01698.1.g00080.1.sm.mkhc, Zpz_sc01698.1.g00090.1.sm.mk, Zpz_sc01699.1.g00110.1.sm.mkhc, Zpz_sc01700.1.g00060.1.sm.mk, Zpz_sc01702.1.g00070.1.am.mk, Zpz_sc01702.1.g00080.1.am.mk, Zpz_sc01703.1.g00030.1.am.mk, Zpz_sc01710.1.g00090.1.sm.mk, Zpz_sc01716.1.g00040.1.sm.mkhc, Zpz_sc01716.1.g00050.1.am.mk, Zpz_sc01716.1.g00060.1.sm.mkhc, Zpz_sc01717.1.g00050.1.am.mk, Zpz_sc01719.1.g00080.1.sm.mkhc,
Zpz_sc01722.1.g00010.1.am.mkhc, Zpz_sc01722.1.g00070.1.sm.mk, Zpz_sc01723.1.g00070.1.sm.mk, Zpz_sc01725.1.g00150.1.am.mk, Zpz_sc01726.1.g00020.1.am.mk, Zpz_sc01727.1.g00050.1.sm.mk, Zpz_sc01727.1.g00100.1.am.mk, Zpz_sc01727.1.g00150.1.am.mk, Zpz_sc01731.1.g00080.1.am.mk, Zpz_sc01740.1.g00130.1.sm.mk, Zpz_sc01744.1.g00070.1.am.mk, Zpz_sc01744.1.g00100.1.sm.mk, Zpz_sc01749.1.g00020.1.am.mk, Zpz_sc01750.1.g00020.1.sm.mk, Zpz_sc01752.1.g00060.1.am.mk, Zpz_sc01756.1.g00090.1.sm.mkhc, Zpz_sc01757.1.g00130.1.sm.mk, Zpz_sc01759.1.g00100.1.am.mk, Zpz_sc01761.1.g00030.1.sm.mk, Zpz_sc01761.1.g00110.1.am.mk, Zpz_sc01761.1.g00160.1.sm.mk, Zpz_sc01770.1.g00020.1.sm.mk, Zpz_sc01770.1.g00170.1.sm.mkhc, Zpz_sc01775.1.g00130.1.es.mkhc, Zpz_sc01776.1.g00070.1.am.mk

Regulon: Zpz_sc02344.1.g00110.1.am.mk targets
